# Nucleotide excision repair - Stanieria cyanosphaera
KEGG pathway scs03420
Organism: Stanieria cyanosphaera (Prokaryotes > Bacteria > Cyanobacteriota > Stanieria)
Derived from the reference map by orthology, which does not show that the pathway is active here.
Class: Genetic Information Processing > Replication and repair

## Genes
* Sta7437_3057: transcription-repair coupling factor [K03723; EC 5.6.2.4]
* Sta7437_2136: UvrABC system protein A [K03701]
* Sta7437_0404: Excinuclease ABC subunit B [K03702]
* Sta7437_3360: Excinuclease ABC subunit C [K03703]
* Sta7437_2390: ATP-dependent DNA helicase, Rep family [K03657; EC 5.6.2.4]
* Sta7437_1402: UvrD/REP helicase [K03657; EC 5.6.2.4]
* Sta7437_4333: DNA ligase [K01972; EC 6.5.1.2]
